One subsystem of EMBL GEMs Ventosimonas gracilis CV58, a genome-scale metabolic model of Ventosimonas gracilis CV58: 4 reactions and 2 genes.
The model file names no subsystems; reactions are grouped by the subsystem or pathway that their identifiers have in BiGG, VMH, KEGG or MetaCyc, so a group may be only a fragment of its pathway.

- Agmatine + H2O => H+ + Ammonium + N-Carbamoylputrescine in the cytosol. Agmatine deaminase (EC 3.5.3.12), no gene assigned.
- 2 H+ + 2 H2O + N-Carbamoylputrescine => Bicarbonate + Ammonium + Putrescine in the cytosol. N-carbamoylputrescine amidohydrolase, encoded by WP_079214112.1.
- CO2 + 5,10-Methylenetetrahydrofolate + NADH + Ammonium => Glycine + NAD+ + 5,6,7,8-Tetrahydrofolate in the cytosol. GLYCL 2 (EC 2.1.2.10), encoded by WP_068391591.1.
- Menaquinol 8 [cytosol] + Nitrate [periplasm] => Menaquinone 8 [cytosol] + H2O [periplasm] + Nitrite [periplasm]. Nitrate reductase (Menaquinol-8) (periplasm) (EC 1.7.99.4), no gene assigned.

Subsystem: Nitrogen metabolism